Aflatoxin biosynthesis in Thalassiosira pseudonana CCMP1335
Subsystem of Path2Models BMID000000140726, a genome-scale metabolic model of Thalassiosira pseudonana CCMP1335. It holds 1 reaction and 2 genes.
The model assigns no subsystems; reactions are grouped by the KEGG pathway of their KEGG reaction, so a group may be only a fragment of its pathway. Arrows are two-way because the pipeline did not curate directions.

reaction | equation | compartment | EC | gene rule | PMID
Acetyl-CoA:carbon-dioxide ligase (ADP-forming) | H(+) + malonyl-CoA(5-) + ADP + phosphate ⇌ acetyl-CoA(4-) + ATP + bicarbonate | intracellular | 6.4.1.2 | THAPSDRAFT_12234 or ACC [THAPS_6770] | -

Genes: THAPSDRAFT_12234, ACC